A KEGG organism pathway
Organism: Aneurinibacillus soli (Prokaryotes > Bacteria > Bacilli > Aneurinibacillus)
Projected from a reference pathway through KEGG orthologs, so not all of it need apply to this organism.

[Reactions]
  L-Aspartate => 4-Phospho-L-aspartate. ATP + L-Aspartate <=> ADP + 4-Phospho-L-aspartate (R00480, EC 2.7.2.4). Catalysed by aspartate kinase: ask (CB4_01910), lysC (CB4_01107), yclM (CB4_02281).
  Sulfate => Adenylyl sulfate. ATP + Sulfate <=> Diphosphate + Adenylyl sulfate (R00529, EC 2.7.7.4). Catalysed by sulfate adenylyltransferase: sat (CB4_03914).
  Pyruvate + L-Aspartate 4-semialdehyde => (2S,4S)-4-Hydroxy-2,3,4,5-tetrahydrodipicolinate. L-Aspartate 4-semialdehyde + Pyruvate <=> (2S,4S)-4-Hydroxy-2,3,4,5-tetrahydrodipicolinate + H2O (R10147, EC 4.3.3.7). Catalysed by 4-hydroxy-tetrahydrodipicolinate synthase: dapA_2 (CB4_03564), dapA_1 (CB4_01911).
  (2S,4S)-4-Hydroxy-2,3,4,5-tetrahydrodipicolinate => 2,3,4,5-Tetrahydrodipicolinate. 2,3,4,5-Tetrahydrodipicolinate + NAD+ + H2O <=> (2S,4S)-4-Hydroxy-2,3,4,5-tetrahydrodipicolinate + NADH + H+ (R04198, EC 1.17.1.8). Catalysed by 4-hydroxy-tetrahydrodipicolinate reductase: dapB (CB4_03042).
  (2S,4S)-4-Hydroxy-2,3,4,5-tetrahydrodipicolinate => 2,3,4,5-Tetrahydrodipicolinate. 2,3,4,5-Tetrahydrodipicolinate + NADP+ + H2O <=> (2S,4S)-4-Hydroxy-2,3,4,5-tetrahydrodipicolinate + NADPH + H+ (R04199, EC 1.17.1.8). Catalysed by 4-hydroxy-tetrahydrodipicolinate reductase: dapB.

[Other genes on the map]
  asd (CB4_01909): Aspartate-semialdehyde dehydrogenase [K00133; EC 1.2.1.11]

This pathway is Monobactam biosynthesis - Aneurinibacillus soli.
KEGG pathway asoc00261
Class: Metabolism > Biosynthesis of other secondary metabolites
